Organism: Rattus norvegicus (translated from human by orthology)
Evidence: text mining, prediction, high-throughput screens or automatic expansion of pathway diagrams; not curated as such by hand

Text-mined or predicted regulation:
- Transcription factors without a cited paper, each regulates transcription of [this gene product]: A0A8I5ZMQ8 [ENCODE-proximal, PAZAR, DoRothEA confidence D]; Egr1, Foxa1, Gata2, Tal1 [PAZAR, DoRothEA confidence D]

Target: Tas2r40
Identifier: Q67ET2
Protein name: Taste receptor type 2 member 40